A KEGG organism pathway
Organism: Bartonella apihabitans (Prokaryotes > Bacteria > Alphaproteobacteria > Bartonella)
Projected from a reference pathway through KEGG orthologs, so not all of it need apply to this organism.

## Reaction sequence 1
(1) Tetrahydrofolate <=> 5,10-Methylenetetrahydrofolate. 5,10-Methylenetetrahydrofolate + Glycine + H2O <=> Tetrahydrofolate + L-Serine (R00945, EC 2.1.2.1). Catalysed by glycine hydroxymethyltransferase: BBC0178_010210.
(2) 5,10-Methylenetetrahydrofolate <=> 5,10-Methenyltetrahydrofolate. 5,10-Methylenetetrahydrofolate + NADP+ <=> 5,10-Methenyltetrahydrofolate + NADPH (R01220, EC 1.5.1.5). Catalysed by methylenetetrahydrofolate dehydrogenase (NADP+) / methenyltetrahydrofolate cyclohydrolase: BBC0178_019740.
(3) 5,10-Methenyltetrahydrofolate <=> 10-Formyltetrahydrofolate. 5,10-Methenyltetrahydrofolate + H2O <=> 10-Formyltetrahydrofolate + H+ (R01655, EC 3.5.4.9). Catalysed by methylenetetrahydrofolate dehydrogenase (NADP+) / methenyltetrahydrofolate cyclohydrolase: BBC0178_019740.
(4) 10-Formyltetrahydrofolate <=> Tetrahydrofolate. Tetrahydrofolate + Formate + ATP <=> ADP + Orthophosphate + 10-Formyltetrahydrofolate (R00943, EC 6.3.4.3). Catalysed by formate--tetrahydrofolate ligase: BBC0178_016740.

## Reaction sequence 2 (genes listed for only part of it)
(1) L-Methionine => S-Adenosyl-L-methionine. Orthophosphate + Diphosphate + S-Adenosyl-L-methionine <=> ATP + L-Methionine + H2O (R00177, EC 2.5.1.6). Catalysed by S-adenosylmethionine synthetase: BBC0178_002870.
(2) S-Adenosyl-L-methionine => S-Adenosyl-L-homocysteine. Reaction R04858. No gene is listed for this step.
(3) S-Adenosyl-L-homocysteine => L-Homocysteine. S-Adenosyl-L-homocysteine + H2O <=> Adenosine + L-Homocysteine (R00192, EC 3.13.2.1). Catalysed by adenosylhomocysteinase: BBC0178_001330.
(4) L-Serine + L-Homocysteine => L-Cystathionine. Reaction R01290. No gene is listed for this step.

## Further reactions
- 5-Methyltetrahydrofolate <=> Tetrahydrofolate. 5-Methyltetrahydrofolate + L-Homocysteine <=> Tetrahydrofolate + L-Methionine (R00946, EC 2.1.1.13). Catalysed by 5-methyltetrahydrofolate--homocysteine methyltransferase: BBC0178_017940.
- Tetrahydrofolate <=> 5,10-Methylenetetrahydrofolate. [Protein]-S8-aminomethyldihydrolipoyllysine + Tetrahydrofolate <=> Dihydrolipoylprotein + 5,10-Methylenetetrahydrofolate + Ammonia (R04125, EC 2.1.2.10). Catalysed by glycine cleavage system T protein (aminomethyltransferase): BBC0178_019270.
- 5,10-Methylenetetrahydrofolate <=> Dihydrofolate. dUMP + 5,10-Methylenetetrahydrofolate <=> Dihydrofolate + dTMP (R02101, EC 2.1.1.45). Catalysed by thymidylate synthase: BBC0178_010020.
- Dihydrofolate <=> Tetrahydrofolate. Tetrahydrofolate + NAD+ <=> Dihydrofolate + NADH + H+ (R00936, EC 1.5.1.3). Catalysed by dihydrofolate reductase: BBC0178_010030.
- Dihydrofolate <=> Tetrahydrofolate. Tetrahydrofolate + NADP+ <=> Dihydrofolate + NADPH + H+ (R00939, EC 1.5.1.3). Catalysed by dihydrofolate reductase: BBC0178_010030.
- 5,10-Methylenetetrahydrofolate => 5-Methyltetrahydrofolate. 5-Methyltetrahydrofolate + NAD+ <=> 5,10-Methylenetetrahydrofolate + NADH + H+ (R07168, EC 1.5.1.54). Catalysed by methylenetetrahydrofolate reductase (NADH): BBC0178_015340.
- 5,10-Methenyltetrahydrofolate => Folinic acid. Folinic acid <=> 5,10-Methenyltetrahydrofolate + H2O (R02300, EC 2.1.2.10). Catalysed by glycine cleavage system T protein (aminomethyltransferase): BBC0178_019270.
- Folinic acid => 5,10-Methenyltetrahydrofolate. ATP + Folinic acid + H+ <=> ADP + Orthophosphate + 5,10-Methenyltetrahydrofolate (R02301, EC 6.3.3.2). Catalysed by 5-formyltetrahydrofolate cyclo-ligase: BBC0178_021040.
- 5,10-Methenyltetrahydrofolate => Tetrahydrofolate. 5'-Phosphoribosylglycinamide + 5,10-Methenyltetrahydrofolate + H2O <=> 5'-Phosphoribosyl-N-formylglycinamide + Tetrahydrofolate (R04326, EC 2.1.2.2). Catalysed by phosphoribosylglycinamide formyltransferase 1: BBC0178_012680.
- 10-Formyltetrahydrofolate => Tetrahydrofolate. 10-Formyltetrahydrofolate + H2O <=> Formate + Tetrahydrofolate (R00944, EC 3.5.1.10). Catalysed by formyltetrahydrofolate deformylase: BBC0178_005560.
- 10-Formyltetrahydrofolate <=> Tetrahydrofolate. 10-Formyltetrahydrofolate + 5'-Phosphoribosylglycinamide <=> Tetrahydrofolate + 5'-Phosphoribosyl-N-formylglycinamide (R04325, EC 2.1.2.2). Catalysed by phosphoribosylglycinamide formyltransferase 1: BBC0178_012680.
- 10-Formyltetrahydrofolate <=> Tetrahydrofolate. 10-Formyltetrahydrofolate + 1-(5'-Phosphoribosyl)-5-amino-4-imidazolecarboxamide <=> Tetrahydrofolate + 1-(5'-Phosphoribosyl)-5-formamido-4-imidazolecarboxamide (R04560, EC 2.1.2.3). Catalysed by phosphoribosylaminoimidazolecarboxamide formyltransferase / IMP cyclohydrolase: BBC0178_022190.
- Folate => Tetrahydrofolate. Tetrahydrofolate + 2 NAD+ <=> Folate + 2 NADH + 2 H+ (R00937, EC 1.5.1.3). Catalysed by dihydrofolate reductase: BBC0178_010030.
- Folate => Tetrahydrofolate. Tetrahydrofolate + 2 NADP+ <=> Folate + 2 NADPH + 2 H+ (R00940, EC 1.5.1.3). Catalysed by dihydrofolate reductase: BBC0178_010030.
- Folate <=> Dihydrofolate. Dihydrofolate + NAD+ <=> Folate + NADH + H+ (R02235, EC 1.5.1.3). Catalysed by dihydrofolate reductase: BBC0178_010030.
- Folate <=> Dihydrofolate. Dihydrofolate + NADP+ <=> Folate + NADPH + H+ (R02236, EC 1.5.1.3). Catalysed by dihydrofolate reductase: BBC0178_010030.

## Other genes on the map
- BBC0178_019250: glycine dehydrogenase [K00281; EC 1.4.4.2]
- BBC0178_009220: dihydrolipoamide dehydrogenase [K00382; EC 1.8.1.4]
- BBC0178_022880: dihydrolipoamide dehydrogenase [K00382; EC 1.8.1.4]

This pathway is One carbon pool by folate - Bartonella apihabitans.
KEGG pathway bapa00670
Class: Metabolism > Metabolism of cofactors and vitamins

## Modules complete in this genome
- C1-unit interconversion, prokaryotes (M00140)
- Glycine cleavage system (M00621)
